A KEGG organism pathway
Organism: Wigglesworthia glossinidia endosymbiont of Glossina morsitans morsitan (Prokaryotes > Bacteria > Enterobacteria > Wigglesworthia)
Derived from the reference map by orthology, which does not show that the pathway is active here.

Reaction sequence 1 (genes listed for only part of it)
Step 1: UDP-N-acetyl-alpha-D-glucosamine => UDP-3-O-(3-hydroxytetradecanoyl)-N-acetylglucosamine. (3R)-3-Hydroxytetradecanoyl-[acyl-carrier protein] + UDP-N-acetyl-alpha-D-glucosamine <=> Acyl-carrier protein + UDP-3-O-(3-hydroxytetradecanoyl)-N-acetylglucosamine (R04567, EC 2.3.1.129). Catalysed by UDP-N-acetylglucosamine acyltransferase: lpxA (WIGMOR_0385).
Step 2: UDP-3-O-(3-hydroxytetradecanoyl)-N-acetylglucosamine => UDP-3-O-(3-hydroxytetradecanoyl)-D-glucosamine. UDP-3-O-(3-hydroxytetradecanoyl)-N-acetylglucosamine + H2O <=> UDP-3-O-(3-hydroxytetradecanoyl)-D-glucosamine + Acetate (R04587, EC 3.5.1.108). Catalysed by UDP-3-O-[3-hydroxymyristoyl] N-acetylglucosamine deacetylase: lpxC (WIGMOR_0584).
Step 3: UDP-3-O-(3-hydroxytetradecanoyl)-D-glucosamine => UDP-2,3-bis(3-hydroxytetradecanoyl)glucosamine. UDP-3-O-(3-hydroxytetradecanoyl)-D-glucosamine + (3R)-3-Hydroxytetradecanoyl-[acyl-carrier protein] <=> UDP-2,3-bis(3-hydroxytetradecanoyl)glucosamine + Acyl-carrier protein (R04550, EC 2.3.1.191). Catalysed by UDP-3-O-[3-hydroxymyristoyl] glucosamine N-acyltransferase: lpxD (WIGMOR_0383).
Step 4: UDP-2,3-bis(3-hydroxytetradecanoyl)glucosamine => Lipid X. UDP-2,3-bis(3-hydroxytetradecanoyl)glucosamine + H2O <=> UMP + Lipid X (R04549, EC 3.6.1.54). Catalysed by UDP-2,3-diacylglucosamine hydrolase: lpxH (WIGMOR_0537).
Step 5: UDP-2,3-bis(3-hydroxytetradecanoyl)glucosamine + Lipid X => Lipid A disaccharide. UDP-2,3-bis(3-hydroxytetradecanoyl)glucosamine + Lipid X <=> UDP + Lipid A disaccharide (R04606, EC 2.4.1.182). Catalysed by lipid-A-disaccharide synthase: lpxB (WIGMOR_0386).
Step 6: Lipid A disaccharide => 2,3,2'3'-Tetrakis(3-hydroxytetradecanoyl)-D-glucosaminyl-1,6-beta-D-glucosamine 1,4'-bisphosphate. Reaction R04657. No gene is listed for this step.
Step 7: 2,3,2'3'-Tetrakis(3-hydroxytetradecanoyl)-D-glucosaminyl-1,6-beta-D-glucosamine 1,4'-bisphosphate => 3-Deoxy-D-manno-octulosonyl-lipid IV(A). 2,3,2'3'-Tetrakis(3-hydroxytetradecanoyl)-D-glucosaminyl-1,6-beta-D-glucosamine 1,4'-bisphosphate + CMP-3-deoxy-D-manno-octulosonate <=> 3-Deoxy-D-manno-octulosonyl-lipid IV(A) + CMP (R04658, EC 2.4.99.12). Catalysed by 3-deoxy-D-manno-octulosonic-acid transferase: waaA (WIGMOR_0487).
Step 8: 3-Deoxy-D-manno-octulosonyl-lipid IV(A) => KDO2-lipid IVA. 3-Deoxy-D-manno-octulosonyl-lipid IV(A) + CMP-3-deoxy-D-manno-octulosonate <=> KDO2-lipid IVA + CMP (R05074, EC 2.4.99.13). Catalysed by 3-deoxy-D-manno-octulosonic-acid transferase: waaA.
Step 9: KDO2-lipid IVA => Lauroyl-KDO2-lipid IV(A). Reaction R05146. No gene is listed for this step.
Step 10: Lauroyl-KDO2-lipid IV(A) => KDO2-lipid A. Reaction R05075. No gene is listed for this step.

Further reactions
- Undecaprenyl phosphate alpha-L-Ara4N + 2,3,2'3'-Tetrakis(3-hydroxytetradecanoyl)-D-glucosaminyl-1,6-beta-D-glucosamine 1,4'-bisphosphate => Lipid IIA. Undecaprenyl phosphate alpha-L-Ara4N + 2,3,2'3'-Tetrakis(3-hydroxytetradecanoyl)-D-glucosaminyl-1,6-beta-D-glucosamine 1,4'-bisphosphate <=> Lipid IIA + di-trans,poly-cis-Undecaprenyl phosphate (R09773, EC 2.4.2.43). Catalysed by 4-amino-4-deoxy-L-arabinose transferase: arnT (WIGMOR_0620).
- Undecaprenyl phosphate alpha-L-Ara4N + Lipid IVB => Lipid IIB. Undecaprenyl phosphate alpha-L-Ara4N + Lipid IVB <=> Lipid IIB + di-trans,poly-cis-Undecaprenyl phosphate (R12207, EC 2.4.2.43). Catalysed by 4-amino-4-deoxy-L-arabinose transferase: arnT.
- Undecaprenyl phosphate alpha-L-Ara4N + KDO2-lipid A => alpha-Kdo-(2->4)-alpha-Kdo-(2->6)-[4-P-L-Ara4N]-lipid A. KDO2-lipid A + Undecaprenyl phosphate alpha-L-Ara4N <=> alpha-Kdo-(2->4)-alpha-Kdo-(2->6)-[4-P-L-Ara4N]-lipid A + di-trans,poly-cis-Undecaprenyl phosphate (R09781, EC 2.4.2.43). Catalysed by 4-amino-4-deoxy-L-arabinose transferase: arnT.
- D-Arabinose 5-phosphate => 3-Deoxy-D-manno-octulosonate 8-phosphate. 3-Deoxy-D-manno-octulosonate 8-phosphate + Orthophosphate <=> Phosphoenolpyruvate + D-Arabinose 5-phosphate + H2O (R03254, EC 2.5.1.55). Catalysed by 2-dehydro-3-deoxyphosphooctonate aldolase (KDO 8-P synthase): kdsA (WIGMOR_0424).
- 3-Deoxy-D-manno-octulosonate => CMP-3-deoxy-D-manno-octulosonate. CTP + 3-Deoxy-D-manno-octulosonate <=> Diphosphate + CMP-3-deoxy-D-manno-octulosonate (R03351, EC 2.7.7.38). Catalysed by 3-deoxy-manno-octulosonate cytidylyltransferase (CMP-KDO synthetase): kdsB (WIGMOR_0528).
- D-Arabinose 5-phosphate <=> D-Ribulose 5-phosphate (R01530, EC 5.3.1.13). Catalysed by arabinose-5-phosphate isomerase: kdsD (WIGMOR_0441).
- 3-Deoxy-D-manno-octulosonyl-lipid IV(A) + CMP-3-deoxy-D-manno-octulosonate <=> Di[3-deoxy-D-manno-octulosonyl]-lipid IV(A) + CMP (R06285, EC 2.4.99.13). Catalysed by 3-deoxy-D-manno-octulosonic-acid transferase: waaA.

This pathway is Lipopolysaccharide biosynthesis - Wigglesworthia glossinidia endosymbiont of Glossina morsitans morsitan.
KEGG pathway wgl00540
Class: Metabolism > Glycan biosynthesis and metabolism
